Thiamine metabolism in Prevotella buccae D17
Subsystem of AGORA2 Prevotella buccae D17, a genome-scale metabolic model of Prevotella buccae D17, version 2.01. It holds 10 reactions and 15 genes.
Reactions are grouped by the subsystem they have in other AGORA2 strains.

reaction | equation | compartment | EC | gene rule | PMID
4-amino-5-hydroxymethyl-2-methylpyrimidine synthetase | 5-amino-1-(5-phospho-D-ribosyl)imidazole + Water -> 4-Amino-5-hydroxymethyl-2-methylpyrimidine + glycolaldehyde + 0.5 O2 + hydrogenphosphate | cytoplasm | - | HMPREF0649_RS10955 | -
hydroxymethylpyrimidine kinase (ATP) | 4-Amino-5-hydroxymethyl-2-methylpyrimidine + ATP -> 4-Amino-2-methyl-5-phosphomethylpyrimidine + ADP + proton | cytoplasm | 2.7.1.49 | HMPREF0649_RS10965 or HMPREF0649_RS10650 | -
phosphomethylpyrimidine kinase | 4-Amino-2-methyl-5-phosphomethylpyrimidine + ATP -> 2-Methyl-4-amino-5-hydroxymethylpyrimidine diphosphate + ADP | cytoplasm | 2.7.4.7 | 575611.3.2125_18.peg or 575611.3.2186_18.peg | -
thiamine-phosphate diphosphorylase | 2-Methyl-4-amino-5-hydroxymethylpyrimidine diphosphate + 4-Methyl-5-(2-phosphoethyl)-thiazole + proton -> Diphosphate + Thiamin monophosphate | cytoplasm | 2.5.1.3 | HMPREF0649_RS02510 or HMPREF0649_RS10960 | -
thiamine-phosphate kinase | ATP + Thiamin monophosphate -> ADP + Thiamine diphosphate | cytoplasm | 2.7.4.16 | WP_039857197.1 or HMPREF0649_RS01810 | -
Thiamine-phosphate diphosphorylase | 2-Methyl-4-amino-5-hydroxymethylpyrimidine diphosphate + 4-Methyl-5-[2-(phosphonooxy)ethyl]-1,3-thiazole-2-carboxylate + 2 proton <-> Carbon dioxide + Diphosphate + Thiamin monophosphate | cytoplasm | - | 575611.3.2182_5.peg or 575611.3.2185_5.peg | -
4-amino-2-methyl-5-phosphomethylpyrimidine synthetase | 5-amino-1-(5-phospho-D-ribosyl)imidazole + Water + Nicotinamide adenine dinucleotide -> 4-Amino-2-methyl-5-phosphomethylpyrimidine + 2 Formate + 3 proton + Nicotinamide adenine dinucleotide - reduced | cytoplasm | - | - | -
4-amino-2-methyl-5-phosphomethylpyrimidine synthetase | 5-amino-1-(5-phospho-D-ribosyl)imidazole + S-Adenosyl-L-methionine -> 4-Amino-2-methyl-5-phosphomethylpyrimidine + carbon monoxide + 5-Deoxyadenosine + Formate + 2 proton + L-methionine | cytoplasm | - | 575611.3.2184_16.peg | -
Thiamin Pyrophosphokinase (Ec 2.7.6.2) | ATP + Thiamin -> AMP + proton + Thiamine diphosphate | cytoplasm | 2.7.6.2 | HMPREF0649_RS10315 | -
thiaminase | Water + Thiamin -> 4-Amino-5-hydroxymethyl-2-methylpyrimidine + 4-Methyl-5-(2-hydroxyethyl)-thiazole + proton | cytoplasm | 3.5.99.2 | HMPREF0649_RS01400 or WP_004340367.1 | -

Genes: HMPREF0649_RS10955, 575611.3.2184_16.peg, HMPREF0649_RS10965, HMPREF0649_RS10650, 575611.3.2125_18.peg, 575611.3.2186_18.peg, HMPREF0649_RS10315, HMPREF0649_RS01400, WP_004340367.1, WP_039857197.1, HMPREF0649_RS01810, HMPREF0649_RS02510, HMPREF0649_RS10960, 575611.3.2182_5.peg, 575611.3.2185_5.peg